# Biosynthesis of various plant secondary metabolites - Burkholderia sola
KEGG pathway bsoa00999
Organism: Burkholderia sola (Prokaryotes > Bacteria > Betaproteobacteria > Burkholderia)
Derived from the reference map by orthology, which does not show that the pathway is active here.
Only part of this genome's gene assignments is listed here.
Class: Metabolism > Biosynthesis of other secondary metabolites

Reactions
  L-Methionine => S-Adenosyl-L-methionine. Orthophosphate + Diphosphate + S-Adenosyl-L-methionine <=> ATP + L-Methionine + H2O (R00177, EC 2.5.1.6). Catalysed by S-adenosylmethionine synthetase: metK (ACVQKU_16045).
